One subsystem of Path2Models BMID000000142439, a genome-scale metabolic model of Pseudomonas poae RE*1-1-14: 1 reaction and 4 genes.
The model assigns no subsystems; reactions are grouped by the KEGG pathway of their KEGG reaction, so a group may be only a fragment of its pathway. Arrows are two-way because the pipeline did not curate directions.

1. L-tyrosine:2-oxoglutarate aminotransferase, EC 2.6.1.1, 2.6.1.5, 2.6.1.57, 2.6.1.9
   2-oxoglutarate + L-tyrosine zwitterion ⇌ 3-(4-hydroxyphenyl)pyruvate + L-glutamate  (intracellular)
   Genes: hisC or hisC or ptaA or H045_RS12220 or H045_RS13180
   KEGG R00734

Subsystem: Novobiocin biosynthesis